Prostaglandin biosynthesis in Chrysochromulina tobinii

Class: Lipid metabolism. Proteins placed by automatic annotation (unreviewed entries).

Member: prostaglandin-E synthase (EC 5.3.99.3). Genes: Ctob_008578 (A0A0M0JG54)
  prostaglandin H2 = prostaglandin E2 [RHEA:12893]
  prostaglandin H2 = (12S)-hydroxy-(5Z,8E,10E)-heptadecatrienoate + malonaldehyde [RHEA:48644]
